# Lipopolysaccharide biosynthesis - Paraburkholderia terricola
KEGG pathway pts00540
Organism: Paraburkholderia terricola (Prokaryotes > Bacteria > Betaproteobacteria > Paraburkholderia)
Derived from the reference map by orthology, which does not show that the pathway is active here.
Only part of this genome's gene assignments is listed here.
Class: Metabolism > Glycan biosynthesis and metabolism

## KDO2-lipid A biosynthesis, Raetz pathway, LpxL-LpxM type (module M00060, partly present)
1) UDP-N-acetyl-alpha-D-glucosamine => UDP-3-O-(3-hydroxytetradecanoyl)-N-acetylglucosamine. (3R)-3-Hydroxytetradecanoyl-[acyl-carrier protein] + UDP-N-acetyl-alpha-D-glucosamine <=> Acyl-carrier protein + UDP-3-O-(3-hydroxytetradecanoyl)-N-acetylglucosamine (R04567, EC 2.3.1.129). Catalysed by UDP-N-acetylglucosamine acyltransferase: CUJ90_10455.
2) UDP-3-O-(3-hydroxytetradecanoyl)-N-acetylglucosamine => UDP-3-O-(3-hydroxytetradecanoyl)-D-glucosamine. UDP-3-O-(3-hydroxytetradecanoyl)-N-acetylglucosamine + H2O <=> UDP-3-O-(3-hydroxytetradecanoyl)-D-glucosamine + Acetate (R04587, EC 3.5.1.108). Catalysed by UDP-3-O-[3-hydroxymyristoyl] N-acetylglucosamine deacetylase: CUJ90_15855.
3) UDP-3-O-(3-hydroxytetradecanoyl)-D-glucosamine => UDP-2,3-bis(3-hydroxytetradecanoyl)glucosamine. UDP-3-O-(3-hydroxytetradecanoyl)-D-glucosamine + (3R)-3-Hydroxytetradecanoyl-[acyl-carrier protein] <=> UDP-2,3-bis(3-hydroxytetradecanoyl)glucosamine + Acyl-carrier protein (R04550, EC 2.3.1.191). Catalysed by UDP-3-O-[3-hydroxymyristoyl] glucosamine N-acyltransferase: lpxD (CUJ90_10465).
4) UDP-2,3-bis(3-hydroxytetradecanoyl)glucosamine => Lipid X. UDP-2,3-bis(3-hydroxytetradecanoyl)glucosamine + H2O <=> UMP + Lipid X (R04549, EC 3.6.1.54). Catalysed by UDP-2,3-diacylglucosamine hydrolase: CUJ90_06550.
5) UDP-2,3-bis(3-hydroxytetradecanoyl)glucosamine + Lipid X => Lipid A disaccharide. UDP-2,3-bis(3-hydroxytetradecanoyl)glucosamine + Lipid X <=> UDP + Lipid A disaccharide (R04606, EC 2.4.1.182). Catalysed by lipid-A-disaccharide synthase: CUJ90_10450.
6) Lipid A disaccharide => 2,3,2'3'-Tetrakis(3-hydroxytetradecanoyl)-D-glucosaminyl-1,6-beta-D-glucosamine 1,4'-bisphosphate. ATP + Lipid A disaccharide <=> ADP + 2,3,2'3'-Tetrakis(3-hydroxytetradecanoyl)-D-glucosaminyl-1,6-beta-D-glucosamine 1,4'-bisphosphate (R04657, EC 2.7.1.130). Catalysed by tetraacyldisaccharide 4'-kinase: CUJ90_14560.
7) 2,3,2'3'-Tetrakis(3-hydroxytetradecanoyl)-D-glucosaminyl-1,6-beta-D-glucosamine 1,4'-bisphosphate => 3-Deoxy-D-manno-octulosonyl-lipid IV(A). 2,3,2'3'-Tetrakis(3-hydroxytetradecanoyl)-D-glucosaminyl-1,6-beta-D-glucosamine 1,4'-bisphosphate + CMP-3-deoxy-D-manno-octulosonate <=> 3-Deoxy-D-manno-octulosonyl-lipid IV(A) + CMP (R04658, EC 2.4.99.12). Catalysed by 3-deoxy-D-manno-octulosonic-acid transferase: CUJ90_03390.
8) 3-Deoxy-D-manno-octulosonyl-lipid IV(A) => KDO2-lipid IVA. 3-Deoxy-D-manno-octulosonyl-lipid IV(A) + CMP-3-deoxy-D-manno-octulosonate <=> KDO2-lipid IVA + CMP (R05074, EC 2.4.99.13). Catalysed by 3-deoxy-D-manno-octulosonic-acid transferase: CUJ90_03390.
9) KDO2-lipid IVA => Lauroyl-KDO2-lipid IV(A). Dodecanoyl-[acyl-carrier protein] + KDO2-lipid IVA <=> Lauroyl-KDO2-lipid IV(A) + Acyl-carrier protein (R05146, EC 2.3.1.241). Catalysed by Kdo2-lipid IVA lauroyltransferase/acyltransferase: CUJ90_00495, CUJ90_09710.
10) Lauroyl-KDO2-lipid IV(A) => KDO2-lipid A. Reaction R05075.

## Further reactions
* Lipid IVB => Deacyl-lipid IVB. Lipid IVB + H2O <=> Deacyl-lipid IVB + (R)-3-Hydroxymyristic acid (R12198, EC 3.1.1.-). Catalysed by lipid A 3-O-deacylase: CUJ90_01690.
* 2,3,2'3'-Tetrakis(3-hydroxytetradecanoyl)-D-glucosaminyl-1,6-beta-D-glucosamine 1,4'-bisphosphate => Deacyl-lipid IVA. 2,3,2'3'-Tetrakis(3-hydroxytetradecanoyl)-D-glucosaminyl-1,6-beta-D-glucosamine 1,4'-bisphosphate + H2O <=> Deacyl-lipid IVA + (R)-3-Hydroxymyristic acid (R12199, EC 3.1.1.-). Catalysed by lipid A 3-O-deacylase: CUJ90_01690.
* Octadecanoyl-[acyl-carrier protein] + H. pylori KDO2-lipid IVA <=> Stearoyl-KDO2-lipid IVA + Acyl-carrier protein (R12193, EC 2.3.1.-). Catalysed by Kdo2-lipid IVA lauroyltransferase/acyltransferase: CUJ90_00495, CUJ90_09710.
* 3-Deoxy-D-manno-octulosonyl-lipid IV(A) + CMP-3-deoxy-D-manno-octulosonate <=> Di[3-deoxy-D-manno-octulosonyl]-lipid IV(A) + CMP (R06285, EC 2.4.99.13). Catalysed by 3-deoxy-D-manno-octulosonic-acid transferase: CUJ90_03390.

## Other genes on the map
* waaC (CUJ90_03380): lipopolysaccharide heptosyltransferase I [K02841; EC 2.4.99.23]
* waaC (CUJ90_03965): lipopolysaccharide heptosyltransferase I [K02841; EC 2.4.99.23]
* waaF (CUJ90_14985): lipopolysaccharide heptosyltransferase II [K02843; EC 2.4.99.24]
